Organism: Staphylococcus aureus subsp. aureus USA300. Proteins placed by automatic annotation (unreviewed entries).

Sub-pathway: sirohydrochlorin from precorrin-2
Step 1 of 1: precorrin-2 dehydrogenase (EC 1.3.1.76). Genes: SAUSA300_2553 (A0A0H2XF98)
  precorrin-2 + NAD(+) = sirohydrochlorin + NADH + 2 H(+) [RHEA:15613]

Pathway: siroheme biosynthesis (porphyrin-containing compound metabolism) in Staphylococcus aureus subsp. aureus USA300.
